Organism: Chromochloris zofingiensis
Source: CzofingiensisCyc enzyme list, placed on PMN pathways by enzyme name (computationally predicted pathway/genome database)

Reactions in order:
1. pyridoxine 5'-phosphate + H2O => pyridoxine + phosphate (EC 3.1.3.74; location: periplasm (sensu Gram-negative Bacteria))
   no enzyme is linked to this step in the database
   follows step 2
2. ATP + pyridoxine => H+ + ADP + pyridoxine 5'-phosphate (EC 2.7.1.35)
   no enzyme is linked to this step in the database
   follows step 3, 4
3. dioxygen + pyridoxine 5'-phosphate => hydrogen peroxide + pyridoxal 5'-phosphate (EC 1.4.3.5)
   enzyme: pyridoxine 5'-phosphate oxidase, encoded by Cz01g14250, Cz19g01210, Cz19g01220, Cz19g01230
   follows step 4, 5
4. H+ + NADPH + pyridoxal <=> NADP+ + pyridoxine (EC 1.1.1.65)
   enzyme: pyridoxine 4-dehydrogenase, encoded by Cz08g18010, Cz02g05170, Cz19g02140, Cz02g30240, Cz12g00110
   follows step 5
5. pyridoxal + ATP => pyridoxal 5'-phosphate + H+ + ADP (EC 2.7.1.35)
   enzyme: pyridoxal kinase, encoded by UNPLg00524
   follows step 9, 3
6. pyridoxamine 5'-phosphate + H2O => pyridoxamine + phosphate (EC 3.1.3.74)
   no enzyme is linked to this step in the database
   follows step 8, 7
7. ATP + pyridoxamine => H+ + ADP + pyridoxamine 5'-phosphate (EC 2.7.1.35)
   no enzyme is linked to this step in the database
   follows step 8
8. dioxygen + H2O + pyridoxamine 5'-phosphate => ammonium + hydrogen peroxide + pyridoxal 5'-phosphate (EC 1.4.3.5)
   enzyme: pyridoxamine 5'-phosphate oxidase, encoded by Cz01g14250, Cz19g01210, Cz19g01220, Cz19g01230
   follows step 6
9. pyridoxal 5'-phosphate + H2O => pyridoxal + phosphate (EC 3.1.3.74; location: periplasm (sensu Gram-negative Bacteria), cytosol)
   enzyme: pyridoxal phosphatase, encoded by Cz05g13080
   follows step 5, 3

Genes (11): Cz01g14250, Cz19g01210, Cz19g01220, Cz19g01230, Cz08g18010, Cz02g05170, Cz19g02140, Cz02g30240, Cz12g00110, UNPLg00524, Cz05g13080

The pathway described above is: pyridoxal 5'-phosphate salvage II (plants)

Identifier: PWY-7204
Synonyms: vitamin B6 salvage (plants)
Pathway class: Vitamin B6 Biosynthesis
Evidence in the reference record: computational

Summary (from the reference record of this pathway):
Vitamin B6 is a group term for pyridoxal (PL), pyridoxine (PN), pyridoxamine (PM) and their 5'-phosphorylated derivatives pyridoxal 5'-phosphate (PLP), pyridoxine 5'-phosphate (PNP) and pyridoxamine 5'-phosphate (PMP) which are also referred to as vitamers. Plants, fungi and bacteria possess the biosynthetic capability to produce vitamin B6 via a de novo PLP biosynthesis [PMID 17822383] however auxotrophic organisms such as mammalians require the external uptake of the non-phosphorylated vitamers which are then being converted to PLP in the intracellular vitamin B6 salvage pathway [PMID 15483325]. Pyridoxal 5'-phosphate is considered the active form of vitamin B6 and is involved as essential cofactor in amino acid biosynthetic pathways [PMID 7840669] [PMID 11402193] [PMID 11344332] and a diversity of other enzymatic reactions [PMID 17512961] [PMID 19145213]. In plants, PLP is known as cofactor of various key enzymes which play a role in ethylene biosynthesis [PMID 10557240], chlorophyll and tetrapyrrole synthesis [PMID 12767809], de novo sphingolipid biosynthesis [PMID 11171191] and carbohydrate metabolism [PMID 6778873]. Moreover, vitamers have been shown to have antioxidant properties impeding the formation of reactive oxygen species (ROS) and are considered to be involved in stress response pathways [PMID 10687384] [PMID 17227548] [PMID 19903353] [PMID 19145213]. The vitamin B6 salvage pathway for plants is very similar to the bacterial variant (see pyridoxal 5'-phosphate salvage I). Three enzymes from plants catalyzing main reactions in the salvage pathway have been characterized so far. The non-phophorylated vitamers PL, PN, and PM are phosphorylated to PLP, PNP, and PMP through pyridoxal kinase(s). So far the phosphorylation of pyridoxal to pyridoxal 5'-phosphate has been demonstrated in wheat and Arabidopsis. Although not tested as substrates in these experiments it is expected that the pyridoxal kinase works likewise with pyridoxine and pyridoxamine [PMID 12244454] [PMID 15499907]. The reverse reactions catalyzed by phosphatases have been suggested based on homologues of microbial and animal genes that exist in plant genomes but no enzymes have been reported yet. The formed phosphorylated vitamers, i.e. pyridoxine 5'-phosphate and pyridoxamine 5'-phosphate are converted to pyridoxal 5'-phosphate by the catalytic action of pyridoxine/pyrimidine 5'-phosphate oxidases [PMID 17224143] [PMID 7138019]. In addition, a pyridoxal reductase from Arabidopsis has been purified that catalyzes the NADPH-dependent reduction of pyridoxal to pyridoxine [PMID 21533842]. Hence, it appears that plants, with the vitamin B6 salvage pathway, maintain pools of the various vitamers and possess the ability to generate and recycle non-phosphorylated and phosphorylated forms which upon demand generate the active vitamin B6 pyridoxal 5'-phosphate.
